LOC_Os07g39320 targets
Oryza sativa Japonica Group, PlantRegMap

Family: HD-ZIP
Method: promoter motif matches that lie in conserved elements or pass the FunTFBS conservation filter

Targets with a functional binding site (FunTFBS) (25):
LOC_Os01g10890 LOC_Os01g65720 LOC_Os02g10250 LOC_Os02g22130 LOC_Os03g12460 LOC_Os05g14690 LOC_Os05g24820 LOC_Os05g41070 LOC_Os05g42150 LOC_Os05g44420 LOC_Os07g44860 LOC_Os07g45064 LOC_Os07g48360 LOC_Os08g13830 LOC_Os08g28080 LOC_Os08g29680 LOC_Os08g33479 LOC_Os08g41480 LOC_Os09g02360 LOC_Os09g07180 LOC_Os09g12730 LOC_Os10g13840 LOC_Os10g30450 LOC_Os10g37190 LOC_Os11g29630

Targets with a motif in a conserved element (107):
LOC_Os04g57330, LOC_Os02g53310, LOC_Os06g11770, LOC_Os06g45640, LOC_Os03g50320, LOC_Os03g24184, LOC_Os03g56410, LOC_Os08g16940, LOC_Os12g36750, LOC_Os06g29450, LOC_Os11g26950, LOC_Os01g15039, LOC_Os06g12180, LOC_Os09g21840, LOC_Os09g12220, LOC_Os02g34970, LOC_Os12g34054, LOC_Os02g07170, LOC_Os11g16900, LOC_Os03g41064, LOC_Os01g61550, LOC_Os09g21830, LOC_Os04g44210, LOC_Os01g18670, LOC_Os07g26330,
LOC_Os01g14980, LOC_Os09g18280, LOC_Os08g05160, LOC_Os07g33320, LOC_Os04g41530, LOC_Os10g41870, LOC_Os03g05840, LOC_Os04g47870, LOC_Os10g29700, ChrSy.fgenesh.gene.88, LOC_Os07g42030, LOC_Os06g40950, LOC_Os01g17390, LOC_Os02g24060, LOC_Os05g03900, LOC_Os09g09640, LOC_Os11g16780, LOC_Os09g23540, LOC_Os09g14930, LOC_Os02g14890, LOC_Os03g56400, LOC_Os11g34720, LOC_Os02g20640, LOC_Os04g48380, LOC_Os04g49748,
LOC_Os02g24150, LOC_Os11g05690, LOC_Os12g18520, LOC_Os05g35320, LOC_Os12g09770, LOC_Os09g28390, LOC_Os06g40650, LOC_Os04g48040, LOC_Os05g15720, LOC_Os11g31730, LOC_Os12g10570, LOC_Os03g61780, LOC_Os09g23140, LOC_Os07g05640, LOC_Os11g05270, LOC_Os09g10650, LOC_Os01g32439, LOC_Os10g25150, LOC_Os06g15350, LOC_Os08g12980, LOC_Os08g37570, LOC_Os02g35310, LOC_Os07g12320, LOC_Os07g45780, LOC_Os08g15840,
LOC_Os11g19700, LOC_Os05g06814, LOC_Os10g17000, LOC_Os01g05430, LOC_Os05g40960, LOC_Os09g37090, LOC_Os03g21560, LOC_Os03g15830, LOC_Os09g11900, LOC_Os02g34100, LOC_Os01g54350, LOC_Os09g38268, LOC_Os03g07170, LOC_Os06g39740, LOC_Os01g25065, LOC_Os12g13430, LOC_Os12g13295, LOC_Os08g16790, LOC_Os10g41560, LOC_Os03g42100, LOC_Os10g21266, LOC_Os06g14300, LOC_Os06g23990, LOC_Os03g41540, LOC_Os10g17280,
LOC_Os01g70840, LOC_Os03g32790, LOC_Os04g02020, LOC_Os05g20930, LOC_Os04g49940, LOC_Os09g23810, LOC_Os12g12800
